Organism: Fragaria vesca
Source: PlantRegMap
Method: promoter motif matches that lie in conserved elements or pass the FunTFBS conservation filter

Targets with a functional binding site (FunTFBS) (59):
gene19158-v1.0-hybrid, gene07517-v1.0-hybrid, gene18585-v1.0-hybrid, gene28254-v1.0-hybrid, gene08126-v1.0-hybrid, gene22402-v1.0-hybrid, gene06457-v1.0-hybrid, gene25875-v1.0-hybrid, gene15744-v1.0-hybrid, gene11697-v1.0-hybrid, gene25975-v1.0-hybrid, gene25921-v1.0-hybrid, gene14913-v1.0-hybrid, gene11107-v1.0-hybrid, gene04337-v1.0-hybrid, gene16318-v1.0-hybrid, gene00827-v1.0-hybrid, gene10356-v1.0-hybrid, gene09248-v1.0-hybrid, gene01428-v1.0-hybrid, gene16341-v1.0-hybrid, gene24140-v1.0-hybrid, gene26316-v1.0-hybrid, gene29367-v1.0-hybrid, gene22533-v1.0-hybrid,
gene05926-v1.0-hybrid, gene23795-v1.0-hybrid, gene32159-v1.0-hybrid, gene15433-v1.0-hybrid, gene29062-v1.0-hybrid, gene13351-v1.0-hybrid, gene27985-v1.0-hybrid, gene21134-v1.0-hybrid, gene09249-v1.0-hybrid, gene23876-v1.0-hybrid, gene30048-v1.0-hybrid, gene08154-v1.0-hybrid, gene20823-v1.0-hybrid, gene17645-v1.0-hybrid, gene30951-v1.0-hybrid, gene26407-v1.0-hybrid, gene30144-v1.0-hybrid, gene23027-v1.0-hybrid, gene29445-v1.0-hybrid, gene22358-v1.0-hybrid, gene22357-v1.0-hybrid, gene12678-v1.0-hybrid, gene29493-v1.0-hybrid, gene09660-v1.0-hybrid, gene07883-v1.0-hybrid,
gene20863-v1.0-hybrid, gene14720-v1.0-hybrid, gene10726-v1.0-hybrid, gene28522-v1.0-hybrid, gene08293-v1.0-hybrid, gene05100-v1.0-hybrid, gene22849-v1.0-hybrid, gene27401-v1.0-hybrid, gene19157-v1.0-hybrid

Targets with a motif in a conserved element (315):
gene00390-v1.0-hybrid, gene00696-v1.0-hybrid, gene00703-v1.0-hybrid, gene00716-v1.0-hybrid, gene00718-v1.0-hybrid, gene00895-v1.0-hybrid, gene00958-v1.0-hybrid, gene00990-v1.0-hybrid, gene01052-v1.0-hybrid, gene01053-v1.0-hybrid, gene01204-v1.0-hybrid, gene01255-v1.0-hybrid, gene01257-v1.0-hybrid, gene01633-v1.0-hybrid, gene01668-v1.0-hybrid, gene01669-v1.0-hybrid, gene01688-v1.0-hybrid, gene01797-v1.0-hybrid, gene02031-v1.0-hybrid, gene02032-v1.0-hybrid, gene02093-v1.0-hybrid, gene02095-v1.0-hybrid, gene02290-v1.0-hybrid, gene02293-v1.0-hybrid, gene02294-v1.0-hybrid,
gene02316-v1.0-hybrid, gene02317-v1.0-hybrid, gene02390-v1.0-hybrid, gene02540-v1.0-hybrid, gene02575-v1.0-hybrid, gene03043-v1.0-hybrid, gene03198-v1.0-hybrid, gene03302-v1.0-hybrid, gene03303-v1.0-hybrid, gene03363-v1.0-hybrid, gene03493-v1.0-hybrid, gene03677-v1.0-hybrid, gene03741-v1.0-hybrid, gene03799-v1.0-hybrid, gene03921-v1.0-hybrid, gene03973-v1.0-hybrid, gene04182-v1.0-hybrid, gene04773-v1.0-hybrid, gene04870-v1.0-hybrid, gene04873-v1.0-hybrid, gene05017-v1.0-hybrid, gene05174-v1.0-hybrid, gene05554-v1.0-hybrid, gene05633-v1.0-hybrid, gene05642-v1.0-hybrid,
gene05658-v1.0-hybrid, gene05768-v1.0-hybrid, gene05769-v1.0-hybrid, gene05817-v1.0-hybrid, gene06030-v1.0-hybrid, gene06074-v1.0-hybrid, gene06106-v1.0-hybrid, gene06141-v1.0-hybrid, gene06285-v1.0-hybrid, gene06387-v1.0-hybrid, gene06418-v1.0-hybrid, gene06441-v1.0-hybrid, gene06451-v1.0-hybrid, gene06553-v1.0-hybrid, gene06875-v1.0-hybrid, gene07041-v1.0-hybrid, gene07068-v1.0-hybrid, gene07426-v1.0-hybrid, gene07879-v1.0-hybrid, gene07941-v1.0-hybrid, gene07965-v1.0-hybrid, gene08227-v1.0-hybrid, gene08243-v1.0-hybrid, gene08265-v1.0-hybrid, gene08275-v1.0-hybrid,
gene08428-v1.0-hybrid, gene08474-v1.0-hybrid, gene08541-v1.0-hybrid, gene08591-v1.0-hybrid, gene08595-v1.0-hybrid, gene08596-v1.0-hybrid, gene08618-v1.0-hybrid, gene08627-v1.0-hybrid, gene08678-v1.0-hybrid, gene08727-v1.0-hybrid, gene08741-v1.0-hybrid, gene08757-v1.0-hybrid, gene08950-v1.0-hybrid, gene08976-v1.0-hybrid, gene08984-v1.0-hybrid, gene08988-v1.0-hybrid, gene09285-v1.0-hybrid, gene09328-v1.0-hybrid, gene09408-v1.0-hybrid, gene09470-v1.0-hybrid, gene09528-v1.0-hybrid, gene09605-v1.0-hybrid, gene09606-v1.0-hybrid, gene09669-v1.0-hybrid, gene09681-v1.0-hybrid,
gene09701-v1.0-hybrid, gene09774-v1.0-hybrid, gene09807-v1.0-hybrid, gene10128-v1.0-hybrid, gene10273-v1.0-hybrid, gene10337-v1.0-hybrid, gene10465-v1.0-hybrid, gene10466-v1.0-hybrid, gene10615-v1.0-hybrid, gene10624-v1.0-hybrid, gene10832-v1.0-hybrid, gene10882-v1.0-hybrid, gene10883-v1.0-hybrid, gene10908-v1.0-hybrid, gene10938-v1.0-hybrid, gene10939-v1.0-hybrid, gene11055-v1.0-hybrid, gene11222-v1.0-hybrid, gene11261-v1.0-hybrid, gene11263-v1.0-hybrid, gene11761-v1.0-hybrid, gene11780-v1.0-hybrid, gene11805-v1.0-hybrid, gene12008-v1.0-hybrid, gene12103-v1.0-hybrid,
gene12113-v1.0-hybrid, gene12216-v1.0-hybrid, gene12352-v1.0-hybrid, gene12408-v1.0-hybrid, gene12492-v1.0-hybrid, gene12638-v1.0-hybrid, gene12642-v1.0-hybrid, gene12942-v1.0-hybrid, gene12943-v1.0-hybrid, gene12974-v1.0-hybrid, gene13004-v1.0-hybrid, gene13202-v1.0-hybrid, gene13290-v1.0-hybrid, gene13301-v1.0-hybrid, gene13321-v1.0-hybrid, gene13332-v1.0-hybrid, gene13394-v1.0-hybrid, gene13451-v1.0-hybrid, gene13590-v1.0-hybrid, gene13632-v1.0-hybrid, gene13743-v1.0-hybrid, gene13744-v1.0-hybrid, gene13787-v1.0-hybrid, gene13801-v1.0-hybrid, gene13900-v1.0-hybrid,
gene13901-v1.0-hybrid, gene14109-v1.0-hybrid, gene14164-v1.0-hybrid, gene14194-v1.0-hybrid, gene14383-v1.0-hybrid, gene14488-v1.0-hybrid, gene14643-v1.0-hybrid, gene14644-v1.0-hybrid, gene14709-v1.0-hybrid, gene14710-v1.0-hybrid, gene14780-v1.0-hybrid, gene14825-v1.0-hybrid, gene14915-v1.0-hybrid, gene15044-v1.0-hybrid, gene15071-v1.0-hybrid, gene15089-v1.0-hybrid, gene15173-v1.0-hybrid, gene15192-v1.0-hybrid, gene15321-v1.0-hybrid, gene15322-v1.0-hybrid, gene15485-v1.0-hybrid, gene15536-v1.0-hybrid, gene15537-v1.0-hybrid, gene15544-v1.0-hybrid, gene15620-v1.0-hybrid,
gene15706-v1.0-hybrid, gene15727-v1.0-hybrid, gene15748-v1.0-hybrid, gene15854-v1.0-hybrid, gene15990-v1.0-hybrid, gene16157-v1.0-hybrid, gene16658-v1.0-hybrid, gene16820-v1.0-hybrid, gene16960-v1.0-hybrid, gene17051-v1.0-hybrid, gene17175-v1.0-hybrid, gene17298-v1.0-hybrid, gene17299-v1.0-hybrid, gene17345-v1.0-hybrid, gene17346-v1.0-hybrid, gene17604-v1.0-hybrid, gene17903-v1.0-hybrid, gene17904-v1.0-hybrid, gene17939-v1.0-hybrid, gene18341-v1.0-hybrid, gene18353-v1.0-hybrid, gene18375-v1.0-hybrid, gene18782-v1.0-hybrid, gene19188-v1.0-hybrid, gene19211-v1.0-hybrid,
gene19510-v1.0-hybrid, gene19580-v1.0-hybrid, gene19613-v1.0-hybrid, gene19709-v1.0-hybrid, gene19715-v1.0-hybrid, gene19729-v1.0-hybrid, gene19776-v1.0-hybrid, gene20306-v1.0-hybrid, gene20424-v1.0-hybrid, gene20633-v1.0-hybrid, gene20683-v1.0-hybrid, gene20804-v1.0-hybrid, gene20828-v1.0-hybrid, gene21037-v1.0-hybrid, gene21120-v1.0-hybrid, gene21213-v1.0-hybrid, gene21218-v1.0-hybrid, gene21411-v1.0-hybrid, gene21569-v1.0-hybrid, gene21570-v1.0-hybrid, gene21671-v1.0-hybrid, gene21733-v1.0-hybrid, gene21796-v1.0-hybrid, gene21934-v1.0-hybrid, gene21963-v1.0-hybrid,
gene22115-v1.0-hybrid, gene22164-v1.0-hybrid, gene22511-v1.0-hybrid, gene22671-v1.0-hybrid, gene22749-v1.0-hybrid, gene22793-v1.0-hybrid, gene22892-v1.0-hybrid, gene22947-v1.0-hybrid, gene22981-v1.0-hybrid, gene23043-v1.0-hybrid, gene23086-v1.0-hybrid, gene23118-v1.0-hybrid, gene23227-v1.0-hybrid, gene23228-v1.0-hybrid, gene23256-v1.0-hybrid, gene23379-v1.0-hybrid, gene23498-v1.0-hybrid, gene23625-v1.0-hybrid, gene23903-v1.0-hybrid, gene23936-v1.0-hybrid, gene23941-v1.0-hybrid, gene24535-v1.0-hybrid, gene24593-v1.0-hybrid, gene24654-v1.0-hybrid, gene24721-v1.0-hybrid,
gene24851-v1.0-hybrid, gene24858-v1.0-hybrid, gene24914-v1.0-hybrid, gene24915-v1.0-hybrid, gene25162-v1.0-hybrid, gene25381-v1.0-hybrid, gene25431-v1.0-hybrid, gene25484-v1.0-hybrid, gene25593-v1.0-hybrid, gene25920-v1.0-hybrid, gene25924-v1.0-hybrid, gene25925-v1.0-hybrid, gene26066-v1.0-hybrid, gene26110-v1.0-hybrid, gene26318-v1.0-hybrid, gene26545-v1.0-hybrid, gene26629-v1.0-hybrid, gene26643-v1.0-hybrid, gene26652-v1.0-hybrid, gene26714-v1.0-hybrid, gene27115-v1.0-hybrid, gene27136-v1.0-hybrid, gene27473-v1.0-hybrid, gene27474-v1.0-hybrid, gene27589-v1.0-hybrid,
gene27738-v1.0-hybrid, gene27750-v1.0-hybrid, gene27879-v1.0-hybrid, gene28216-v1.0-hybrid, gene28360-v1.0-hybrid, gene28361-v1.0-hybrid, gene28726-v1.0-hybrid, gene28880-v1.0-hybrid, gene28954-v1.0-hybrid, gene29016-v1.0-hybrid, gene29019-v1.0-hybrid, gene29061-v1.0-hybrid, gene29218-v1.0-hybrid, gene29298-v1.0-hybrid, gene29433-v1.0-hybrid, gene29471-v1.0-hybrid, gene29519-v1.0-hybrid, gene29752-v1.0-hybrid, gene29922-v1.0-hybrid, gene30168-v1.0-hybrid, gene30401-v1.0-hybrid, gene30427-v1.0-hybrid, gene30712-v1.0-hybrid, gene30725-v1.0-hybrid, gene30807-v1.0-hybrid,
gene30892-v1.0-hybrid, gene30910-v1.0-hybrid, gene31084-v1.0-hybrid, gene31117-v1.0-hybrid, gene31535-v1.0-hybrid, gene31556-v1.0-hybrid, gene31699-v1.0-hybrid, gene31996-v1.0-hybrid, gene32045-v1.0-hybrid, gene32079-v1.0-hybrid, gene32167-v1.0-hybrid, gene32305-v1.0-hybrid, gene34332-v1.0-hybrid, gene35198-v1.0-hybrid, gene35223-v1.0-hybrid

Regulon: gene05400-v1.0-hybrid targets
